D-Amino acid metabolism - Aureibacter tunicatorum
KEGG pathway atk00470
Organism: Aureibacter tunicatorum (Prokaryotes > Bacteria > Bacteroidota > Aureibacter)
Genes are placed on KEGG's reference pathway by orthology. The organism may not use every step.
Class: Metabolism > Metabolism of other amino acids

## Hydroxyproline degradation, trans-4-hydroxy-L-proline => 2-oxoglutarate (module M00948, partly present)
1) Hydroxyproline <=> cis-4-Hydroxy-D-proline (R03296, EC 5.1.1.8). Catalysed by 4-hydroxyproline epimerase: AUTU_03390.
2) cis-4-Hydroxy-D-proline => 1-Pyrroline-4-hydroxy-2-carboxylate. Reaction R11428. No gene is listed for this step.
3) 1-Pyrroline-4-hydroxy-2-carboxylate => 2,5-Dioxopentanoate. 1-Pyrroline-4-hydroxy-2-carboxylate + H2O <=> 2,5-Dioxopentanoate + Ammonia (R02280, EC 3.5.4.22). Catalysed by 1-pyrroline-4-hydroxy-2-carboxylate deaminase: AUTU_03360.
4) 2,5-Dioxopentanoate => 2-Oxoglutarate. 2,5-Dioxopentanoate + NADP+ + H2O <=> 2-Oxoglutarate + NADPH + H+ (R00264, EC 1.2.1.26). Catalysed by 2,5-dioxopentanoate dehydrogenase: aldH (AUTU_03370).

## Further reactions
L-Alanine <=> D-Alanine (R00401, EC 5.1.1.1). Catalysed by Alr-MurF fusion protein: mur_alr (AUTU_38040).
D-Alanine => D-Alanyl-D-alanine. ATP + 2 D-Alanine <=> ADP + Orthophosphate + D-Alanyl-D-alanine (R01150, EC 6.3.2.4). Catalysed by D-alanine-D-alanine ligase: ddl (AUTU_22130).
D-Glutamine => D-Glutamate. D-Glutamine + H2O <=> D-Glutamate + Ammonia (R01579, EC 3.5.1.2). Catalysed by glutaminase: glsA (AUTU_46930).
D-Glutamate => UDP-N-acetylmuramoyl-L-alanyl-D-glutamate. ATP + UDP-N-acetylmuramoyl-L-alanine + D-Glutamate <=> ADP + Orthophosphate + UDP-N-acetylmuramoyl-L-alanyl-D-glutamate (R02783, EC 6.3.2.9). Catalysed by UDP-N-acetylmuramoylalanine--D-glutamate ligase: murD (AUTU_09810).
L-Glutamate <=> D-Glutamate (R00260, EC 5.1.1.3). Catalysed by glutamate racemase: murI (AUTU_22260).
D-Phenylalanine => Phenylpyruvate. D-Phenylalanine + H2O + Quinone <=> Phenylpyruvate + Ammonia + Hydroquinone (R01374, EC 1.4.5.1). Catalysed by D-amino-acid dehydrogenase: dadA (AUTU_03410).
L-Proline <=> D-Proline (R01255, EC 5.1.1.4). Catalysed by proline racemase: AUTU_11530.
LL-2,6-Diaminoheptanedioate <=> meso-2,6-Diaminoheptanedioate (R02735, EC 5.1.1.7). Catalysed by diaminopimelate epimerase: dapF (AUTU_01230).
meso-2,6-Diaminoheptanedioate => L-Lysine. meso-2,6-Diaminoheptanedioate <=> L-Lysine + CO2 (R00451, EC 4.1.1.20). Catalysed by diaminopimelate decarboxylase: AUTU_39490, AUTU_47560.
